Organism: Mus musculus (translated from human by orthology)
Evidence: text mining, prediction, high-throughput screens or automatic expansion of pathway diagrams; not curated as such by hand

Text-mined or predicted regulation:
Phosphorylation at Ser667 by Tnf [REACH; PMID 25746230]; Gsk3b [KEA; PMID 17570479]
Phosphorylation at Ser760 by Tnf [REACH; PMID 25746230]; Map2k6 [Sparser; PMID 31523197]; Mapk9 [KEA; PMID 17570479]
Phosphorylation at Ser914 by Gsk3b [KEA; PMID 17570479]; Prkcb [KEA; PMID 17570479]
Phosphorylation at Ser1046 by Prkdc [KEA; PMID 17570479]

Target: Map4
Identifier: P27546
Protein name: Microtubule-associated protein 4